One subsystem of AGORA2 Virgibacillus massiliensis Vm 5, a genome-scale metabolic model of Virgibacillus massiliensis Vm 5, version 2.01: 32 reactions and 42 genes.

1. 6-phospho-beta-glucosidase, EC 3.2.1.86
   Water + Salicin 6-phosphate → 2-(Hydroxymethyl)phenol + D-Glucose 6-phosphate  (cytosol)
   Genes: BN990_RS00735 or BN990_RS05230 or BN990_RS02945

2. alpha-D-Glucose 6-phosphate ketol-isomerase, EC 5.3.1.9
   D-Glucose 6-phosphate ⇌ beta-D-glucose 6-phosphate  (cytosol)
   Genes: BN990_RS07245

3. beta-D-Glucose 6-phosphate ketol-isomerase, EC 5.3.1.9
   beta-D-glucose 6-phosphate ⇌ D-Fructose 6-phosphate  (cytosol)
   Genes: BN990_RS07245

4. Phosphofructokinase, EC 2.7.1.11
   ATP + D-Fructose 6-phosphate → ADP + D-Fructose 1,6-bisphosphate + proton  (cytosol)
   Genes: BN990_RS07790

5. Fructose-Bisphosphate Aldolase, EC 4.1.2.13
   D-Fructose 1,6-bisphosphate ⇌ Dihydroxyacetone phosphate + Glyceraldehyde 3-phosphate  (cytosol)
   Genes: (BN990_RS03465 or BN990_RS02630) or BN990_RS01055

6. Triose-Phosphate Isomerase, EC 5.3.1.1
   Dihydroxyacetone phosphate ⇌ Glyceraldehyde 3-phosphate  (cytosol)
   Genes: BN990_RS06635

7. Glyceraldehyde-3-Phosphate Dehydrogenase, EC 1.2.1.12, 1.2.1.59
   Glyceraldehyde 3-phosphate + Nicotinamide adenine dinucleotide + hydrogenphosphate ⇌ 3-Phospho-D-glyceroyl phosphate + proton + Nicotinamide adenine dinucleotide - reduced  (cytosol)
   Genes: BN990_RS06625

8. Acylphosphatase, EC 3.6.1.7
   3-Phospho-D-glyceroyl phosphate + Water → 3-Phospho-D-glycerate + proton + hydrogenphosphate  (cytosol)
   Genes: BN990_RS10410

9. Phosphoglycerate Kinase, EC 2.7.2.3
   3-Phospho-D-glycerate + ATP ⇌ 3-Phospho-D-glyceroyl phosphate + ADP  (cytosol)
   Genes: BN990_RS06630

10. D-Glyceraldehyde-3-phosphate:NADP+ oxidoreductase(phosphorylating), EC 1.2.1.13, 1.2.1.59
   Glyceraldehyde 3-phosphate + Nicotinamide adenine dinucleotide phosphate + hydrogenphosphate ⇌ 3-Phospho-D-glyceroyl phosphate + proton + Nicotinamide adenine dinucleotide phosphate - reduced  (cytosol)
   Genes: BN990_RS07855

11. Phosphoglycerate Mutase, EC 5.4.2.1, 5.4.2.11, 5.4.2.12
   D-Glycerate 2-phosphate ⇌ 3-Phospho-D-glycerate  (cytosol)
   Genes: BN990_RS00830 or BN990_RS06640

12. Fructose-Bisphosphatase, EC 3.1.3.11
   D-Fructose 1,6-bisphosphate + Water → D-Fructose 6-phosphate + hydrogenphosphate  (cytosol)
   Genes: BN990_RS05655 or BN990_RS02645

13. Glucose-6-Phosphate Isomerase, EC 5.3.1.9
   D-Glucose 6-phosphate ⇌ D-Fructose 6-phosphate  (cytosol)
   Genes: BN990_RS07245

14. Phosphoglucomutase, EC 5.4.2.2, 5.4.2.5, 5.4.2.8
   D-Glucose 1-phosphate ⇌ D-Glucose 6-phosphate  (cytosol)
   Genes: BN990_RS02430

15. Salicin 6 phosphate glucohydrolase, EC 3.2.1.86
   Water + Salicin 6-phosphate → 2-(Hydroxymethyl)phenol + beta-D-glucose 6-phosphate  (cytosol)
   Genes: BN990_RS00735 or BN990_RS05230 or BN990_RS02945

16. Arbutin 6-phosphate glucohydrolase, EC 3.2.1.86
   Arbutin 6-phosphate + Water → D-Glucose 6-phosphate + Hydroquinone  (cytosol)
   Genes: BN990_RS05230 or BN990_RS02945 or BN990_RS00735

17. Arbutin 6-phosphate glucohydrolase, EC 3.2.1.86
   Arbutin 6-phosphate + Water → beta-D-glucose 6-phosphate + Hydroquinone  (cytosol)
   Genes: BN990_RS00735 or BN990_RS02945 or BN990_RS05230

18. alcohol dehydrogenase (ethanol), EC 1.1.1.1, 1.1.1.71
   Ethanol + Nicotinamide adenine dinucleotide ⇌ Acetaldehyde + proton + Nicotinamide adenine dinucleotide - reduced  (cytosol)
   Genes: BN990_RS12520 or BN990_RS07620 or BN990_RS05215 or BN990_RS13515

19. Aldehyde Dehydrogenase (Acetaldehyde, NAD), EC 1.2.1.3, 1.2.1.5
   Acetaldehyde + Water + Nicotinamide adenine dinucleotide → Acetate + 2 proton + Nicotinamide adenine dinucleotide - reduced  (cytosol)
   Genes: BN990_RS09715 or BN990_RS20855 or BN990_RS06025 or BN990_RS05945 or BN990_RS00375 or BN990_RS12775 or BN990_RS13270

20. Acetyl Coenzyme A Synthetase, EC 6.2.1.1
   Acetate + ATP + Coenzyme A → Acetyl-CoA + AMP + Diphosphate  (cytosol)
   Genes: BN990_RS00350 or BN990_RS12580

21. pyruvate dehydrogenase (dihydrolipoamide) reversible, EC 2.3.1.12
   S-Acetyldihydrolipoamide + Coenzyme A ⇌ Acetyl-CoA + dihydrolipoamide  (cytosol)
   Genes: BN990_RS17095 or BN990_RS12310

22. pyruvate dehydrogenase (dihydrolipoamide dehydrogenase), EC 1.8.1.4
   dihydrolipoamide + Nicotinamide adenine dinucleotide → proton + lipoamide + Nicotinamide adenine dinucleotide - reduced  (cytosol)
   Genes: BN990_RS09665 or BN990_RS12305

23. aldehyde dehydrogenase D glyceraldehyde NAD
   D-Glyceraldehyde + Water + Nicotinamide adenine dinucleotide → D-glycerate + 2 proton + Nicotinamide adenine dinucleotide - reduced  (cytosol)
   Genes: BN990_RS13270 or BN990_RS12775 or BN990_RS05945 or BN990_RS00375 or BN990_RS06025 or BN990_RS20855 or BN990_RS09715

24. 6-phospho-beta-glucosidase, EC 3.2.1.86
   6-Phospho-beta-D-glucosyl-(1,4)-D-glucose + Water → D-Glucose 6-phosphate + D-glucose  (cytosol)
   Genes: BN990_RS02945 or BN990_RS05230 or BN990_RS00735

25. aldose 1-epimerase (glucose), reversible, EC 5.1.3.3
   beta D-glucose ⇌ D-glucose  (cytosol)
   Genes: BN990_RS03350

26. Hexokinase (D-Glucose:ATP), EC 2.7.1.1, 2.7.1.2
   ATP + D-glucose → ADP + D-Glucose 6-phosphate + proton  (cytosol)
   Genes: BN990_RS09395

27. Enolase, EC 4.2.1.11
   D-Glycerate 2-phosphate ⇌ Water + Phosphoenolpyruvate  (cytosol)
   Genes: BN990_RS06645

28. Pyruvate Kinase, EC 2.7.1.40
   ADP + proton + Phosphoenolpyruvate → ATP + Pyruvate  (cytosol)
   Genes: BN990_RS07795

29. phosphoenolpyruvate synthase, EC 2.7.9.2
   ATP + Water + Pyruvate → AMP + 2 proton + Phosphoenolpyruvate + hydrogenphosphate  (cytosol)
   Genes: BN990_RS06985

30. fructose-1-phosphate kinase, EC 2.7.1.56
   ATP + D-Fructose 1-phosphate → ADP + D-Fructose 1,6-bisphosphate + proton  (cytosol)
   Genes: BN990_RS16120 and BN990_RS03470

31. ATPD-glucose 6-phosphotransferase, EC 2.7.1.1
   ATP + beta D-glucose → ADP + beta-D-glucose 6-phosphate + proton  (cytosol)
   Genes: BN990_RS09395

32. Phosphofructokinase, EC 2.7.1.11
   ATP + D-Tagatose 6-phosphate → ADP + proton + D-Tagatose 1,6-biphosphate  (cytosol)
   Genes: (BN990_RS03470 and BN990_RS16120) or BN990_RS07790

Genes: BN990_RS00735, BN990_RS05230, BN990_RS02945, BN990_RS00350, BN990_RS12580, BN990_RS10410, BN990_RS12520, BN990_RS07620, BN990_RS05215, BN990_RS13515, BN990_RS09715, BN990_RS20855, BN990_RS06025, BN990_RS05945, BN990_RS00375, BN990_RS12775, BN990_RS13270, BN990_RS06645, BN990_RS03465, BN990_RS02630, BN990_RS01055, BN990_RS05655, BN990_RS02645, BN990_RS16120, BN990_RS03470, BN990_RS07245, BN990_RS03350, BN990_RS06625, BN990_RS07855, BN990_RS09395, BN990_RS17095, BN990_RS12310, BN990_RS09665, BN990_RS12305, BN990_RS07790, BN990_RS06630, BN990_RS00830, BN990_RS06640, BN990_RS02430, BN990_RS06985, BN990_RS07795, BN990_RS06635

Subsystem: Glycolysis/gluconeogenesis